# Ribosome biogenesis in eukaryotes - Streptomyces qinzhouensis
KEGG pathway sqz03008
Organism: Streptomyces qinzhouensis (Prokaryotes > Bacteria > Actinomycetota > Streptomyces)
Genes are placed on KEGG's reference pathway by orthology. The organism may not use every step.
Class: Genetic Information Processing > Translation

Genes:
FQU76_24935: ribonuclease III [K03685; EC 3.1.26.3]
FQU76_10360: oligoribonuclease [K13288; EC 3.1.-.-]
